A KEGG organism pathway
Organism: Hydrocurvibacter sulfurireducens (Prokaryotes > Bacteria > Campylobacterota > Hydrocurvibacte)
Derived from the reference map by orthology, which does not show that the pathway is active here.
Only part of this genome's gene assignments is listed here.

## Reactions
* D-Glucose 1-phosphate => UDP-glucose. UTP + D-Glucose 1-phosphate <=> Diphosphate + UDP-glucose (R00289, EC 2.7.7.9). Catalysed by UTP--glucose-1-phosphate uridylyltransferase: galU (WCY03_02810).
* D-Ribulose 5-phosphate <=> D-Xylulose 5-phosphate (R01529, EC 5.1.3.1). Catalysed by ribulose-phosphate 3-epimerase: rpe (WCY03_09810).

The pathway described above: Pentose and glucuronate interconversions - Hydrocurvibacter sulfurireducens
KEGG pathway hsj00040
Class: Metabolism > Carbohydrate metabolism
